Aromatic Acid Breakdown in Microlunatus soli DSM 21800
Subsystem of EMBL GEMs Microlunatus soli DSM 21800, a genome-scale metabolic model of Microlunatus soli DSM 21800. It holds 3 reactions and 5 genes.
The model file names no subsystems; reactions are grouped by the subsystem or pathway that their identifiers have in BiGG, VMH, KEGG or MetaCyc, so a group may be only a fragment of its pathway.

1. HPA permease (3HOXPACt2pp)
   H+ [periplasm] + 3 Hydroxyphenylacetic acid [periplasm] => H+ [cytosol] + 3 Hydroxyphenylacetic acid [cytosol]
   Genes: WP_091518874.1 or WP_091532483.1

2. HPA monooxygenase (3HPAOX), EC 1.14.14.9
   H+ + Nicotinamide adenine dinucleotide - reduced + O2 + 3 Hydroxyphenylacetic acid => H2O + Nicotinamide adenine dinucleotide + 3-4-Dihydroxyphenylacetate  (cytosol)
   Genes: WP_091519572.1 and WP_091519582.1

3. Phenylacetic acid transport via outer membrane porin (PACt1)
   Phenylacetic acid [extracellular space] <=> Phenylacetic acid [periplasm]
   Genes: WP_091527126.1